MapMan bin: Cell cycle organisation > cell cycle control > cyclin-dependent regulation > cyclin activities > cyclin (CYCH)
Species: Elaeis guineensis
Database: MapMan bin assignment (PLAZA 5.0)
Identifier: 13.1.1.1.5
Parent bin: Cell cycle organisation > cell cycle control > cyclin-dependent regulation > cyclin activities

Genes assigned to this bin (1):
- p5.00_sc00237_p0001
